EMBL GEMs Aestuariivita boseongensis BS B2: Reactions with no subsystem
Organism: Aestuariivita boseongensis BS B2
24 reactions and 14 genes.

reaction | equation | compartment | EC | gene rule | PMID
4 carboxymuconolactone decarboxylase | 4-Carboxymuconolactone → CO2 + H+ + 5-Oxo-4,5-dihydrofuran-2-acetate | cytosol | 4.1.1.44 | WP_050928039.1 | -
3 hydroxyacyl CoA dehydratase  3 hydroxydodecanoyl CoA | (S)-3-Hydroxydodecanoyl-CoA ⇌ H2O + Trans Dodec 2 enoyl CoA | cytosol | - | WP_050930995.1 or WP_082181943.1 | -
NAD(P)H-flavin oxidoreductase | Reduced FMN + Nicotinamide adenine dinucleotide phosphate → FMN + H+ + Nicotinamide adenine dinucleotide phosphate - reduced | cytosol | 1.5.1.39 | WP_050930760.1 | -
Ferredoxin : nadp reductase | H+ + Nicotinamide adenine dinucleotide - reduced + 2 Nicotinamide adenine dinucleotide phosphate + Ferredoxin (reduced form 4:2) → Nicotinamide adenine dinucleotide + 2 Nicotinamide adenine dinucleotide phosphate - reduced + Ferredoxin (oxidized form 4:2) | cytosol | - | WP_050931512.1 | -
Glutaredoxin reductase | Glutaredoxin (oxidized) + 2 Reduced glutathione → Glutaredoxin (reduced) + Oxidized glutathione | cytosol | 1.8.4.2 | WP_050928901.1 | -
SCYSSL | 2 Reduced glutathione + S-Sulfo-L-cysteine ⇌ L-Cysteine + Oxidized glutathione + H+ + Sulfite | cytosol | - | - | -
Biomass reaction | 0.000215957 10-Formyltetrahydrofolate + 0.497466 L-Alanine + 0.000215957 S-Adenosyl-L-methionine + 0.286451 L-Arginine + 0.233442 L-Asparagine + 0.233442 L-Aspartate + 52.4155 ATP + 0.00504062 Calcium + 0.00504062 Chloride + 0.000557809 Coenzyme A + 9.68419e-05 Co2+ + 0.129292 CTP + 0.000686609 Cu2+ + 0.0886878 L-Cysteine + 0.0253397 DATP + 0.0261638 DCTP + 0.0261638 DGTP + 0.0253397 DTTP + 0.000215957 Flavin adenine dinucleotide oxidized + 0.00650293 Fe2+ + 0.00756142 Fe3+ + 0.254849 L-Glutamine + 0.254849 L-Glutamate + 0.59329 Glycine + 0.208303 GTP + 47.0666 H2O + 0.0917461 L-Histidine + 0.281354 L-Isoleucine + 0.189029 Potassium + 0.436303 L-Leucine + 0.332324 L-Lysine + 0.148832 L-Methionine + 0.00840103 Magnesium + 0.000215957 5,10-Methylenetetrahydrofolate + 0.000669178 Mn2+ + 9.68419e-05 Menaquinol 8 + 0.00177318 Nicotinamide adenine dinucleotide + 0.000432883 Nicotinamide adenine dinucleotide phosphate + 0.179414 L-Phenylalanine + 0.214074 L-Proline + 0.000215957 Pyridoxal 5'-phosphate + 0.000215957 Riboflavin + 0.208977 L-Serine + 0.004201 Sulfate + 0.000215957 5,6,7,8-Tetrahydrofolate + 0.000215957 Thiamine diphosphate + 0.245675 L-Threonine + 0.0550478 L-Tryptophan + 0.133541 L-Tyrosine + 0.0968419 Undecaprenyl-diphospho-N-acetylmuramoyl-(N-acetylglucosamine)-L-ala-D-glu-meso-2,6-diaminopimeloyl-D-ala-D-ala + 0.139553 UTP + 0.409798 L-Valine + 0.000330231 Zinc → 52.2462 ADP + 52.2462 H+ + 52.242 Phosphate + 0.749462 Diphosphate | cytosol | - | - | -
3 hydroxyacyl CoA dehydrogenase  acetoacetyl CoA | Acetoacetyl-CoA + H+ + Nicotinamide adenine dinucleotide - reduced ⇌ Nicotinamide adenine dinucleotide + S 3 Hydroxybutyryl CoA | cytosol | - | WP_050928569.1 | -
3 hydroxyacyl CoA dehydratase  3 hydroxybutanoyl CoA | S 3 Hydroxybutyryl CoA ⇌ Crotonoyl-CoA + H2O | cytosol | - | WP_050930995.1 or WP_082181943.1 | -
HOPNTAL3 | 4-Hydroxy-2-oxopentanoate → Acetaldehyde + Pyruvate | cytosol | 4.1.3.39 | - | -
IMP cyclohydrolase | 5-Formamido-1-(5-phospho-D-ribosyl)imidazole-4-carboxamide → H2O + IMP | cytosol | 3.5.4.10 | WP_050930346.1 | -
3-ketoacyl-CoA thiolase | 3-Oxohexanoyl-CoA + Coenzyme A → Acetyl-CoA + Butanoyl-CoA | cytosol | 2.3.1.9 | WP_050930073.1 or WP_050931904.1 | -
Hydroxymethylglutaryl CoA synthase (ir) | Acetoacetyl-CoA + Acetyl-CoA + H2O → Coenzyme A + H+ + Hydroxymethylglutaryl CoA | cytosol | 2.3.3.10 | - | -
3-ketoacyl-CoA thiolase | 3-Oxooctanoyl-CoA + Coenzyme A → Acetyl-CoA + Hexanoyl-CoA (n-C6:0CoA) | cytosol | 2.3.1.9 | WP_050930073.1 | -
3-ketoacyl-CoA thiolase | 3-Oxodecanoyl-CoA + Coenzyme A → Acetyl-CoA + Octanoyl-CoA (n-C8:0CoA) | cytosol | 2.3.1.9 | WP_050930073.1 | -
3-ketoacyl-CoA thiolase | 3-Oxododecanoyl-CoA + Coenzyme A → Acetyl-CoA + Decanoyl-CoA (n-C10:0CoA) | cytosol | 2.3.1.9 | WP_050930073.1 | -
3-ketoacyl-CoA thiolase | 3-Oxotetradecanoyl-CoA + Coenzyme A → Acetyl-CoA + Dodecanoyl-CoA (n-C12:0CoA) | cytosol | 2.3.1.9 | WP_050930073.1 | -
3-ketoacyl-CoA thiolase | 3-Oxohexadecanoyl-CoA + Coenzyme A → Acetyl-CoA + Tetradecanoyl-CoA (n-C14:0CoA) | cytosol | 2.3.1.9 | WP_050930073.1 | -
Phosphoglycerate kinase | 3-Phospho-D-glyceroyl phosphate + ADP ⇌ 3-Phospho-D-glycerate + ATP | cytosol | - | WP_050929398.1 | -
Phosphoglycerate mutase | 3-Phospho-D-glycerate ⇌ D-Glycerate 2-phosphate | cytosol | 5.4.2.12 | WP_050928160.1 | -
Succinyldiaminopimelate transaminase | L-Glutamate + N-Succinyl-2-L-amino-6-oxoheptanedioate → 2-Oxoglutarate + N-Succinyl-LL-2,6-diaminoheptanedioate | cytosol | 2.6.1.17 | WP_050932061.1 | -
Cystathionine g lyase | H2O + L Cystathionine → 2-Oxobutanoate + L-Cysteine + Ammonium | cytosol | - | WP_050927683.1 | -
Cystathionine b lyase | H2O + L Cystathionine → L-Homocysteine + Ammonium + Pyruvate | cytosol | - | WP_050927683.1 | -
Cystathionine b synthase | L-Homocysteine + L-Serine → H2O + L Cystathionine | cytosol | - | - | -

Genes: WP_050928039.1, WP_050927683.1, WP_050930995.1, WP_082181943.1, WP_050930760.1, WP_050931512.1, WP_050928901.1, WP_050928569.1, WP_050930346.1, WP_050930073.1, WP_050931904.1, WP_050929398.1, WP_050928160.1, WP_050932061.1